Biotin biosynthesis in Streptomyces curacoi

Class: Cofactor biosynthesis. Proteins placed by automatic annotation (unreviewed entries).

Sub-pathway: 7,8-diaminononanoate from 8-amino-7-oxononanoate (SAM route)
Step 1 of 1: adenosylmethionine--8-amino-7-oxononanoate transaminase (EC 2.6.1.62). Genes: bioA (AQI70_30730, A0A117NYZ7)
  (8S)-8-amino-7-oxononanoate + S-adenosyl-L-methionine = S-adenosyl-4-methylsulfanyl-2-oxobutanoate + (7R,8S)-7,8-diammoniononanoate [RHEA:16861]

Sub-pathway: biotin from 7,8-diaminononanoate
Step 1 of 2: dethiobiotin synthase (EC 6.3.3.3). Genes: bioD (AQI70_30735, A0A117NYY3)
  (7R,8S)-7,8-diammoniononanoate + CO2 + ATP = (4R,5S)-dethiobiotin + ADP + phosphate + 3 H(+) [RHEA:15805]
Step 2 of 2: biotin synthase (EC 2.8.1.6). Genes: bioB (AQI70_30725, A0A117NZ24)
  (4R,5S)-dethiobiotin + (sulfur carrier)-SH + 2 reduced [2Fe-2S]-[ferredoxin] + 2 S-adenosyl-L-methionine = (sulfur carrier)-H + biotin + 2 5'-deoxyadenosine + 2 L-methionine + 2 oxidized [2Fe-2S]-[ferredoxin] [RHEA:22060]
